Organism: Candidatus Rickettsiella viridis Ap-RA04, genome GCF_003966755.1 (Gammaproteobacteria); 1 of 37 orthologous groups of one pathway present.

- MltE, Lytic murein transglycosylase or regulatory protein (may contain LysM/invasin domain), includes type III secretion system proteins IagB/IpgF/YsaH (COG0741): DMP02_RS03515 (WP_126322692.1, 615 aa)
Not found in this genome: FlgN (COG3418), LcrH (COG6021), LcrQ (COG6030), SctA (COG6009), SctB (COG6010), SctD (COG6011), SctE (COG5613), SctF (COG6012), SctG (COG3126), SctI (COG6013), SctJ (COG4669), SctK (COG6014), SctL (COG1317), SctN (COG1157), SctO (COG6015), SctP (COG6016), SctQ (COG1886), SctR (COG4790), SctS (COG4794), SctT (COG4791), SctU (COG4792), SctV (COG4789), SctW (COG6017), SycN (COG6023), TyeA (COG6024), YlqH (COG2257), YopE (COG6025), YopH (COG5599), YopM (COG4886), YopP (COG6026), YopR (COG6028), YopT (COG6029), YscB (COG6020), YscE (COG6019), YscG (COG6018), YscX (COG6022)

Pathway or system: Type III secretion system.
